A KEGG organism pathway
Organism: Streptomyces seoulensis (Prokaryotes > Bacteria > Actinomycetota > Streptomyces)
Derived from the reference map by orthology, which does not show that the pathway is active here.

[Reactions]
- Geranylgeranyl diphosphate => Prephytoene diphosphate. 2 Geranylgeranyl diphosphate <=> Diphosphate + Prephytoene diphosphate (R02065, EC 2.5.1.32). Catalysed by 15-cis-phytoene synthase: hpnD (D0Z67_24805).
- Prephytoene diphosphate => 15-cis-Phytoene. Prephytoene diphosphate <=> Diphosphate + 15-cis-Phytoene (R04218, EC 2.5.1.32). Catalysed by 15-cis-phytoene synthase: hpnD.
- Prephytoene diphosphate => 15-cis-Phytoene. Prephytoene diphosphate <=> all-trans-Phytoene + Diphosphate (R07270, EC 2.5.1.32). Catalysed by 15-cis-phytoene synthase: hpnD.

The pathway described above: Carotenoid biosynthesis - Streptomyces seoulensis
KEGG pathway sseo00906
Class: Metabolism > Metabolism of terpenoids and polyketides
